Organism: Brevibacillus laterosporus. Proteins placed by automatic annotation (unreviewed entries).

Sub-pathway: phosphatidylglycerol from CDP-diacylglycerol
Step 1 of 2: CDP-diacylglycerol--glycerol-3-phosphate 1-phosphatidyltransferase (EC 2.7.8.5). Genes: pgsA (EEL30_23065, A0A502IM41), EEL30_04050 (A0A518V3P4)
  a CDP-1,2-diacyl-sn-glycerol + sn-glycerol 3-phosphate = a 1,2-diacyl-sn-glycero-3-phospho-(1'-sn-glycero-3'-phosphate) + CMP + H(+) [RHEA:12593]

Pathway: phosphatidylglycerol biosynthesis (phospholipid metabolism) in Brevibacillus laterosporus.
